Streptomyces lividans TK24 (jmcamza/biotech-strains-gems): Transport
Organism: Streptomyces lividans TK24
104 reactions and 108 genes.
The model file names no subsystems; reactions are grouped by the subsystem or pathway that their identifiers have in BiGG, VMH, KEGG or MetaCyc, so a group may be only a fragment of its pathway.

1. 2  hydroxymethyl phenol transport inout via proton symport
   H+ [extracellular space] + 2 Hydroxymethyl phenol [extracellular space] ⇌ H+ [cytosol] + 2 Hydroxymethyl phenol [cytosol]

2. 2 Phosphoglycolate transport inout via proton symport
   H+ [extracellular space] + 2-Phosphoglycolate [extracellular space] ⇌ 2-Phosphoglycolate [cytosol] + H+ [cytosol]

3. 3  AMP transport inout via proton symport
   3'-AMP [extracellular space] + H+ [extracellular space] ⇌ H+ [cytosol] + 3'-AMP [cytosol]

4. 3  CMP transport in via proton symport
   3'-cmp [extracellular space] + H+ [extracellular space] ⇌ H+ [cytosol] + 3'-cmp [cytosol]

5. Guanosine 3  phsophate transport inout via proton symport
   3'-GMP [extracellular space] + H+ [extracellular space] ⇌ H+ [cytosol] + 3'-GMP [cytosol]

6. 3  UMP transport in via proton symport
   3'-UMP [extracellular space] + H+ [extracellular space] ⇌ H+ [cytosol] + 3'-UMP [cytosol]

7. 5 Methylthio D ribose transport inout via proton symport
   5-Methylthio-D-ribose [extracellular space] + H+ [extracellular space] ⇌ 5-Methylthio-D-ribose [cytosol] + H+ [cytosol]

8. ACYSBMNt
   Acetyl-cystine-bimane [cytosol] ⇌ Acetyl-cystine-bimane [extracellular space]

9. Adenosine transport in via proton symport
   Adenosine [extracellular space] + H+ [extracellular space] → Adenosine [cytosol] + H+ [cytosol]
   Genes: WP_003973415.1

10. L-arabinose transport via ABC system, EC 3.6.3.17
   ATP [cytosol] + H2O [cytosol] + L-Arabinose [extracellular space] → ADP [cytosol] + L-Arabinose [cytosol] + H+ [cytosol] + Phosphate [cytosol]
   Genes: WP_016328068.1 or (WP_003976004.1 and WP_003976374.1 and WP_003977765.1)

11. L-arabinose transport via proton symport
   L-Arabinose [extracellular space] + H+ [extracellular space] ⇌ L-Arabinose [cytosol] + H+ [cytosol]
   Genes: WP_003975920.1

12. Arbutin transport via PEPPyr PTS
   Phosphoenolpyruvate [cytosol] + Arbutin [extracellular space] → Arbutin 6-phosphate [cytosol] + Pyruvate [cytosol]

13. L asparagine reversible transport via proton symport
   L-Asparagine [extracellular space] + H+ [extracellular space] ⇌ L-Asparagine [cytosol] + H+ [cytosol]
   Genes: WP_003972262.1

14. L aspartate reversible transport via proton symport
   L-Aspartate [extracellular space] + H+ [extracellular space] ⇌ L-Aspartate [cytosol] + H+ [cytosol]
   Genes: WP_003974451.1

15. Beta Alanine transport in via proton symport
   Beta-Alanine [extracellular space] + H+ [extracellular space] → Beta-Alanine [cytosol] + H+ [cytosol]
   Genes: WP_016326216.1

16. BMNt
   Bimane [cytosol] ⇌ Bimane [extracellular space]

17. R R  butanediol transport
   R R 2 3 Butanediol [cytosol] ⇌ R R 2 3 Butanediol [extracellular space]

18. Cadmium transport out via ABC system, EC 3.6.3.46
   ATP [cytosol] + Cadmium [cytosol] + H2O [cytosol] → ADP [cytosol] + H+ [cytosol] + Phosphate [cytosol] + Cadmium [extracellular space]
   Genes: WP_003978713.1

19. Cellobiose transport via PEP:Pyr PTS
   Phosphoenolpyruvate [cytosol] + Cellobiose [extracellular space] → Pyruvate [periplasm] + 6pgg c [cytosol]

20. Choline transport via ABC system
   ATP [cytosol] + H2O [cytosol] + Choline [extracellular space] → ADP [cytosol] + Choline [cytosol] + H+ [cytosol] + Phosphate [cytosol]
   Genes: (WP_003973546.1 and WP_003975878.1) or (WP_003972856.1 and WP_003972857.1 and WP_003972858.1 and WP_003972859.1)

21. Citrate transport in via Ni complex
   Citrate [extracellular space] + H+ [extracellular space] + Nickel [extracellular space] → Citrate [cytosol] + H+ [cytosol] + Nickel [cytosol]

22. Cobalt (Co+2) transport via diffusion (extracellular to cytoplasm)
   Co2+ [cytosol] ⇌ Co2+ [extracellular space]
   Genes: WP_016325969.1

23. L-carnitine transport via ABC system
   ATP [cytosol] + H2O [cytosol] + L-Carnitine [extracellular space] → ADP [cytosol] + L-Carnitine [cytosol] + H+ [cytosol] + Phosphate [cytosol]
   Genes: (WP_003973546.1 and WP_003975878.1) or (WP_003972856.1 and WP_003972857.1 and WP_003972858.1 and WP_003972859.1)

24. Cytosine transport in via proton symport
   Cytosine [extracellular space] + H+ [extracellular space] → Cytosine [cytosol] + H+ [cytosol]
   Genes: WP_003973415.1 or WP_037667530.1

25. Diacetyl transport out via proton antiport
   H+ [extracellular space] + Diacetyl [cytosol] → H+ [cytosol] + Diacetyl [extracellular space]

26. D-alanine transport via proton symport
   D-Alanine [extracellular space] + H+ [extracellular space] ⇌ D-Alanine [cytosol] + H+ [cytosol]
   Genes: WP_011028661.1

27. D-serine transport via proton symport
   H+ [extracellular space] + D-Serine [extracellular space] ⇌ H+ [cytosol] + D-Serine [cytosol]
   Genes: WP_011028661.1

28. Iron (II) transport via ABC system
   ATP [cytosol] + H2O [cytosol] + Fe2+ [extracellular space] → ADP [cytosol] + Fe2+ [cytosol] + H+ [cytosol] + Phosphate [cytosol]
   Genes: WP_003971450.1 and WP_003971451.1

29. Iron (III) transport via ABC system, EC 3.6.3.30
   ATP [cytosol] + H2O [cytosol] + Fe3+ [extracellular space] → ADP [cytosol] + Fe3+ [cytosol] + H+ [cytosol] + Phosphate [cytosol]
   Genes: WP_003971450.1 and WP_003971451.1

30. Ferric iron uptake, plasma membrane
   Fe3+ [extracellular space] → Fe3+ [cytosol]
   Genes: WP_003976536.1 and WP_003976538.1 and WP_016326083.1

31. D-fructose transport via PEP:Pyr PTS
   Phosphoenolpyruvate [cytosol] + D-Fructose [extracellular space] → D-Fructose 1-phosphate [cytosol] + Pyruvate [cytosol]
   Genes: WP_003975621.1

32. D-fructose transport in via proton symport (periplasm)
   D-Fructose [periplasm] + H+ [periplasm] → D-Fructose [cytosol] + H+ [cytosol]
   Genes: WP_003971990.1

33. Fumarate reversible transport via symport
   Fumarate [extracellular space] + H+ [extracellular space] ⇌ Fumarate [cytosol] + H+ [cytosol]
   Genes: WP_003973562.1 or WP_003974451.1

34. D-galactonate transport via proton symport, reversible
   D-Galactonate [extracellular space] + H+ [extracellular space] ⇌ D-Galactonate [cytosol] + H+ [cytosol]
   Genes: WP_003978552.1

35. D galactose transport in via proton symport
   D-Galactose [extracellular space] + H+ [extracellular space] → D-Galactose [cytosol] + H+ [cytosol]
   Genes: WP_003975920.1

36. Galactitol transport via PEP:Pyr PTS
   Phosphoenolpyruvate [cytosol] + Galactitol [extracellular space] → Galactitol 1-phosphate [cytosol] + Pyruvate [cytosol]

37. D-galacturonate transport via proton symport, reversible
   D-Galacturonate [extracellular space] + H+ [extracellular space] ⇌ D-Galacturonate [cytosol] + H+ [cytosol]
   Genes: WP_003974568.1 or WP_003978552.1

38. D-glucose transport via ABC system, EC 3.6.3.17
   ATP [cytosol] + H2O [cytosol] + D-Glucose [extracellular space] → ADP [cytosol] + D-Glucose [cytosol] + H+ [cytosol] + Phosphate [cytosol]
   Genes: WP_003972375.1 and WP_003976933.1 and WP_003977118.1

39. D gluconate transport via proton symport
   H+ [extracellular space] + D Gluconate [extracellular space] → H+ [cytosol] + D Gluconate [cytosol]
   Genes: WP_003973986.1

40. D-gluconate transport via proton symport, reversible
   D-Gluconate [extracellular space] + H+ [extracellular space] ⇌ D-Gluconate [cytosol] + H+ [cytosol]
   Genes: WP_003973986.1

41. D-glucose transport via PEP:Pyr PTS
   Phosphoenolpyruvate [cytosol] + D-Glucose [extracellular space] → D-Glucose 6-phosphate [cytosol] + Pyruvate [cytosol]
   Genes: (WP_003975905.1 and WP_003977435.1) or (WP_003977435.1 and WP_011028656.1)

42. D-glucuronate transport via proton symport, reversible
   D-Glucuronate [extracellular space] + H+ [extracellular space] ⇌ D-Glucuronate [cytosol] + H+ [cytosol]
   Genes: WP_003974568.1 or WP_003978552.1

43. L-glutamine transport via ABC system, EC 3.6.3.21
   ATP [cytosol] + H2O [cytosol] + L-Glutamine [extracellular space] → ADP [cytosol] + L-Glutamine [cytosol] + H+ [cytosol] + Phosphate [cytosol]
   Genes: WP_003973246.1 and WP_003973248.1 and WP_003975970.1 and WP_003976137.1

44. L-glutamate transport via ABC system, EC 3.6.3.21
   ATP [cytosol] + H2O [cytosol] + L-Glutamate [extracellular space] → ADP [cytosol] + L-Glutamate [cytosol] + H+ [cytosol] + Phosphate [cytosol]
   Genes: WP_003973712.1 and WP_003975970.1

45. L glutamate transport via proton symport  reversible
   L-Glutamate [extracellular space] + H+ [extracellular space] ⇌ L-Glutamate [cytosol] + H+ [cytosol]
   Genes: WP_003974451.1

46. Glucan transport via ATP transporter
   ATP [cytosol] + H2O [cytosol] + Beta-1,3/1,4-glucan (Barley, n=6, Glc beta1->3,4 Glc) [extracellular space] → ADP [cytosol] + H+ [cytosol] + Phosphate [cytosol] + Beta-1,3/1,4-glucan (Barley, n=6, Glc beta1->3,4 Glc) [cytosol]

47. Glucan transport via ATP transporter
   ATP [cytosol] + H2O [cytosol] + Beta-1,3/1,4-glucan (Barley, n=4, Glc beta1->3,4 Glc) [extracellular space] → ADP [cytosol] + H+ [cytosol] + Phosphate [cytosol] + Beta-1,3/1,4-glucan (Barley, n=4, Glc beta1->3,4 Glc) [cytosol]

48. Na+/glutamate symport
   L-Glutamate [extracellular space] + Sodium [extracellular space] → L-Glutamate [cytosol] + Sodium [cytosol]
   Genes: WP_003974451.1

49. Glycine betaine transport via ABC system
   ATP [cytosol] + H2O [cytosol] + Glycine betaine [extracellular space] → ADP [cytosol] + Glycine betaine [cytosol] + H+ [cytosol] + Phosphate [cytosol]
   Genes: (WP_003973546.1 and WP_003975878.1) or (WP_003977205.1 and WP_003977206.1 and WP_078653433.1) or (WP_003972856.1 and WP_003972857.1 and WP_003972858.1 and WP_003972859.1)

50. Glycine betaine transport via proton symport, reversible
   Glycine betaine [extracellular space] + H+ [extracellular space] ⇌ Glycine betaine [cytosol] + H+ [cytosol]
   Genes: WP_003972257.1

51. Sn-Glycerol 3-phosphate transport via ABC system, EC 3.6.3.20
   ATP [cytosol] + H2O [cytosol] + Glycerol 3-phosphate [extracellular space] → ADP [cytosol] + Glycerol 3-phosphate [cytosol] + H+ [cytosol] + Phosphate [cytosol]
   Genes: (WP_003976373.1 and WP_003978323.1 and WP_016325145.1) or (WP_003977910.1 and WP_003978324.1 and WP_003978332.1 and WP_011029527.1)

52. Hexadecanoate transport via proton symport
   H+ [periplasm] + Hexadecanoate (n-C16:0) [periplasm] → H+ [cytosol] + Hexadecanoate (n-C16:0) [cytosol]
   Genes: WP_003975011.1

53. Hexanesulfonate transport via ABC system
   ATP [cytosol] + H2O [cytosol] + Hexanesulfonate [extracellular space] → ADP [cytosol] + H+ [cytosol] + Phosphate [cytosol] + Hexanesulfonate [cytosol]

54. Mercury transport
   Hg2+ [extracellular space] ⇌ Hg2+ [cytosol]
   Genes: WP_003977784.1

55. Ydroxyphenylacetate transport in via proton symporter
   H+ [extracellular space] + 4-Hydroxyphenylacetate [extracellular space] ⇌ H+ [cytosol] + 4-Hydroxyphenylacetate [cytosol]
   Genes: WP_003976262.1

56. Hydroquinone transport inout via proton symport
   H+ [extracellular space] + Hydroquinone [extracellular space] ⇌ H+ [cytosol] + Hydroquinone [cytosol]

57. Inosine transport in via proton symport
   H+ [extracellular space] + Inosine [extracellular space] → H+ [cytosol] + Inosine [cytosol]
   Genes: WP_003973415.1

58. Inositol transport in via proton symport
   H+ [extracellular space] + Myo-Inositol [extracellular space] ⇌ H+ [cytosol] + Myo-Inositol [cytosol]

59. Lactose transport via ABC system (import)
   ATP [cytosol] + H2O [cytosol] + Lactose [extracellular space] → ADP [cytosol] + H+ [cytosol] + Lactose [cytosol] + Phosphate [cytosol]
   Genes: (WP_003977287.1 and WP_003977289.1 and WP_016325813.1) or (WP_003978592.1 and WP_016325044.1 and WP_016328108.1)

60. Laminoribiose transport via ABC-transporter
   ATP [cytosol] + H2O [cytosol] + Laminaribiose [extracellular space] → ADP [cytosol] + H+ [cytosol] + Phosphate [cytosol] + Laminaribiose [cytosol]

61. L malate reversible transport via proton symport
   H+ [extracellular space] + L-Malate [extracellular space] ⇌ H+ [cytosol] + L-Malate [cytosol]
   Genes: WP_003973562.1 or WP_003974451.1

62. Maltose transport via ABC system, EC 3.6.3.19
   ATP [cytosol] + H2O [cytosol] + Maltose [extracellular space] → ADP [cytosol] + H+ [cytosol] + Maltose [cytosol] + Phosphate [cytosol]
   Genes: (WP_003972375.1 and WP_003976933.1 and WP_003977118.1) or (WP_003973737.1 and WP_003975864.1 and WP_003976584.1)

63. MALTHPabc
   ATP [cytosol] + H2O [cytosol] + Maltoheptaose [extracellular space] → ADP [cytosol] + H+ [cytosol] + Maltoheptaose [cytosol] + Phosphate [cytosol]
   Genes: WP_003972375.1 and WP_003976933.1 and WP_003977118.1

64. Mannotetraose transport via ABC transporter
   ATP [cytosol] + H2O [cytosol] + Mannotetraose [extracellular space] → ADP [cytosol] + H+ [cytosol] + Phosphate [cytosol] + Mannotetraose [cytosol]

65. L-methionine transport via ABC system
   ATP [cytosol] + H2O [cytosol] + L-Methionine [extracellular space] → ADP [cytosol] + H+ [cytosol] + L-Methionine [cytosol] + Phosphate [cytosol]
   Genes: WP_003977267.1 and WP_011027848.1 and WP_079021346.1

66. L methionine S oxide transport via ABC system
   ATP [cytosol] + H2O [cytosol] + L Methionine S oxide [extracellular space] → ADP [cytosol] + H+ [cytosol] + Phosphate [cytosol] + L Methionine S oxide [cytosol]
   Genes: WP_003977267.1 and WP_011027848.1 and WP_079021346.1

67. L methionine R oxide transport via ABC system
   ATP [cytosol] + H2O [cytosol] + L methionine R oxide [extracellular space] → ADP [cytosol] + H+ [cytosol] + Phosphate [cytosol] + L methionine R oxide [cytosol]
   Genes: WP_003977267.1 and WP_011027848.1 and WP_079021346.1

68. Magnesium transport in/out via permease (no H+)
   Magnesium [extracellular space] → Magnesium [cytosol]
   Genes: WP_016325969.1

69. Sodium proton antiporter (H:NA is 2)
   Sodium [cytosol] + 2 H+ [extracellular space] → 2 H+ [cytosol] + Sodium [extracellular space]
   Genes: WP_003975372.1

70. Nitrate transport in via nitrite antiport
   Nitrite [cytosol] + Nitrate [extracellular space] → Nitrate [cytosol] + Nitrite [extracellular space]
   Genes: WP_003978654.1

71. Pdima translocase
   Phthiocerol dimycocerosate A (Mtb) [cytosol] → Phthiocerol dimycocerosate A (Mtb) [extracellular space]

72. Phosphate transport via ABC system, EC 3.6.3.27
   ATP [cytosol] + H2O [cytosol] + Phosphate [extracellular space] → ADP [cytosol] + H+ [cytosol] + 2 Phosphate [cytosol]
   Genes: WP_003974830.1

73. L-proline transport via ABC system
   ATP [cytosol] + H2O [cytosol] + L-Proline [extracellular space] → ADP [cytosol] + H+ [cytosol] + Phosphate [cytosol] + L-Proline [cytosol]
   Genes: (WP_003973546.1 and WP_003975878.1) or (WP_003977205.1 and WP_003977206.1 and WP_078653433.1) or (WP_003972856.1 and WP_003972857.1 and WP_003972858.1 and WP_003972859.1)

74. Putrescine transport via ABC system, EC 3.6.3.31
   ATP [cytosol] + H2O [cytosol] + Putrescine [extracellular space] → ADP [cytosol] + H+ [cytosol] + Phosphate [cytosol] + Putrescine [cytosol]
   Genes: WP_003973355.1 and WP_003973357.1 and WP_003973358.1 and WP_011030376.1

75. Agmatine/putrescine antiporter (periplasm)
   Putrescine [cytosol] + Agmatine [periplasm] ⇌ Agmatine [cytosol] + Putrescine [periplasm]

76. L serine reversible transport via proton symport
   H+ [extracellular space] + L-Serine [extracellular space] ⇌ H+ [cytosol] + L-Serine [cytosol]
   Genes: WP_011028661.1

77. SKMt2
   H+ [extracellular space] + Shikimate [extracellular space] ⇌ H+ [cytosol] + Shikimate [cytosol]
   Genes: WP_016327309.1

78. Sulfate transport in via proton symport
   H+ [extracellular space] + Sulfate [extracellular space] → H+ [cytosol] + Sulfate [cytosol]
   Genes: WP_003975558.1

79. Spermidine transport via ABC system, EC 3.6.3.31
   ATP [cytosol] + H2O [cytosol] + Spermidine [extracellular space] → ADP [cytosol] + H+ [cytosol] + Phosphate [cytosol] + Spermidine [cytosol]
   Genes: WP_003973355.1 and WP_003973357.1 and WP_003973358.1 and WP_011030376.1

80. Sulfur diffusion
   Sulfur [extracellular space] ⇌ Sulfur [cytosol]
   Genes: none (spontaneous)

81. Sucrose ABC transporter (periplasm)
   ATP [cytosol] + H2O [cytosol] + Sucrose [periplasm] → ADP [cytosol] + H+ [cytosol] + Phosphate [cytosol] + Sucrose [cytosol]
   Genes: WP_003975831.1 and WP_003975832.1 and WP_003975833.1 and WP_003977118.1

82. Tartrate/succinate antiporter
   Succinate [cytosol] + L-tartrate [extracellular space] ⇌ L-tartrate [cytosol] + Succinate [extracellular space]
   Genes: WP_003978280.1

83. Thymine transport inout via proton symport
   H+ [extracellular space] + Thymine [extracellular space] ⇌ H+ [cytosol] + Thymine [cytosol]

84. L threonine reversible transport via proton symport
   H+ [extracellular space] + L-Threonine [extracellular space] ⇌ H+ [cytosol] + L-Threonine [cytosol]
   Genes: WP_011028957.1

85. Trehalose  transport via ABC system
   ATP [cytosol] + H2O [cytosol] + Trehalose [extracellular space] → ADP [cytosol] + H+ [cytosol] + Phosphate [cytosol] + Trehalose [cytosol]
   Genes: WP_003972375.1 and WP_003976933.1 and WP_003977118.1

86. Uracil transport in via proton symport
   H+ [extracellular space] + Uracil [extracellular space] → H+ [cytosol] + Uracil [cytosol]
   Genes: WP_003971645.1 or WP_003977375.1 or WP_079021109.1

87. Urate permease
   H+ [extracellular space] + Urate [extracellular space] ⇌ H+ [cytosol] + Urate [cytosol]
   Genes: WP_003972712.1 or WP_003972715.1

88. Xanthine transport in via proton symport
   H+ [extracellular space] + Xanthine [extracellular space] → H+ [cytosol] + Xanthine [cytosol]
   Genes: WP_003972712.1

89. Xylotriose ABC transport
   ATP [cytosol] + H2O [cytosol] + Xylotriose [extracellular space] → ADP [cytosol] + H+ [cytosol] + Phosphate [cytosol] + Xylotriose [cytosol]

90. D-xylose transport via ABC system
   ATP [cytosol] + H2O [cytosol] + D-Xylose [extracellular space] → ADP [cytosol] + H+ [cytosol] + Phosphate [cytosol] + D-Xylose [cytosol]
   Genes: (WP_003972375.1 and WP_003976933.1 and WP_003977118.1) or (WP_003976400.1 and WP_003976401.1 and WP_003976402.1) or (WP_003978049.1 and WP_003978417.1 and WP_079021093.1)

91. Oligo-xylan ABC transport
   ATP [cytosol] + H2O [cytosol] + Xylan (4 backbone units, 1 glcur side chain) [extracellular space] → ADP [cytosol] + H+ [cytosol] + Phosphate [cytosol] + Xylan (4 backbone units, 1 glcur side chain) [cytosol]

92. Xylobiose ABC transport
   ATP [cytosol] + H2O [cytosol] + Xylobiose [extracellular space] → ADP [cytosol] + H+ [cytosol] + Phosphate [cytosol] + Xylobiose [cytosol]

93. D-xylose transport in via proton symport
   H+ [extracellular space] + D-Xylose [extracellular space] → H+ [cytosol] + D-Xylose [cytosol]
   Genes: WP_003975920.1

94. Zinc transport via ABC system, EC 3.6.3.5
   ATP [cytosol] + H2O [cytosol] + Zinc [extracellular space] → ADP [cytosol] + H+ [cytosol] + Phosphate [cytosol] + Zinc [cytosol]
   Genes: WP_003976295.1 and WP_003976297.1 and WP_003978757.1

95. Calcium efflux  via ABC system, EC 3.6.3, 3.6.3.8
   ATP [cytosol] + Calcium [cytosol] + H2O [cytosol] → ADP [cytosol] + H+ [cytosol] + Phosphate [cytosol] + Calcium [extracellular space]
   Genes: WP_003974643.1

96. Calcium transport inout via proton antiporter
   Calcium [cytosol] + H+ [extracellular space] ⇌ H+ [cytosol] + Calcium [extracellular space]
   Genes: WP_003976857.1

97. Citrate transport in via Ca complex
   Calcium [extracellular space] + Citrate [extracellular space] + H+ [extracellular space] → Calcium [cytosol] + Citrate [cytosol] + H+ [cytosol]
   Genes: WP_003977115.1

98. Copper transport via ABC system, EC 3.6.3.4
   ATP [cytosol] + H2O [cytosol] + Cu2+ [extracellular space] → ADP [cytosol] + Cu2+ [cytosol] + H+ [cytosol] + Phosphate [cytosol]
   Genes: WP_003976069.1

99. Copper export via ATPase, EC 3.6.3.4
   ATP [cytosol] + Cu2+ [cytosol] + H2O [cytosol] → ADP [cytosol] + H+ [cytosol] + Phosphate [cytosol] + Cu2+ [extracellular space]
   Genes: WP_003976069.1 or WP_003978713.1 or WP_038534618.1

100. Potassium ABC transporter, EC 3.6.3.12
   ATP [cytosol] + H2O [cytosol] + Potassium [extracellular space] → ADP [cytosol] + H+ [cytosol] + Potassium [cytosol] + Phosphate [cytosol]
   Genes: WP_003975221.1 and WP_003975222.1 and WP_003975223.1

101. NAKtr
   Potassium [cytosol] + Sodium [extracellular space] → Sodium [cytosol] + Potassium [extracellular space]
   Genes: WP_003973241.1

102. Potassium transport via uniport (facilitated diffusion)
   Potassium [extracellular space] → Potassium [cytosol]
   Genes: WP_011031500.1

103. D-ribose transport via ABC system, EC 3.6.3.17
   ATP [cytosol] + H2O [cytosol] + D-Ribose [extracellular space] → ADP [cytosol] + H+ [cytosol] + Phosphate [cytosol] + D-Ribose [cytosol]
   Genes: (WP_003972375.1 and WP_003976933.1 and WP_003977118.1) or (WP_003972411.1 and WP_003976051.1 and WP_003976053.1 and WP_003978049.1)

104. D ribose transport out via ABC system
   ATP [cytosol] + H2O [cytosol] + D-Ribose [cytosol] → ADP [cytosol] + H+ [cytosol] + Phosphate [cytosol] + D-Ribose [extracellular space]
   Genes: WP_003972411.1 and WP_003976051.1 and WP_003976053.1 and WP_003978049.1